Carbohydrate-active enzymes of one genome, by CAZy family (JGI protein ids).
Glycoside Hydrolases (GH) in 140 proteins; GlycosylTransferases (GT) in 123 proteins; Carbohydrate Esterases (CE) in 5 proteins; Auxiliary Activitys (AA) in 52 proteins; Carbohydrate-Binding Modules (CBM) in 25 proteins

GH2 (3): 799304; 641946; 797426
GH3 (3): 859080; 807946; 801734
GH5 (7): 797977; 917477; 803710; 835721; 801045; 820918; 801196
GH12 (6): 810227; 255693; 975208; 197781; 935931; 844039
GH13 (2): 819982; 682069
GH13+GH133 (1): 975786
GH13+GT5 (3): 976592; 883693; 245244
GH15+CBM20 (1): 863012
GH16 (10): 812443; 820257; 881694; 922684; 808837; 811341; 975235; 913291; 516609; 811165
GH17 (7): 827010; 937040; 890627; 897858; 874574; 794611; 863755
GH18 (8): 784818; 856038; 801799; 808191; 800034; 978194; 28837; 810182
GH20 (2): 881472; 838854
GH25 (1): 821685
GH26 (3): 824970; 816832; 902294
GH27 (2): 976717; 878328
GH28 (3): 899853; 932286; 806180
GH30 (1): 958820
GH31 (4): 879465; 308195; 812050; 797391
GH32 (1): 792757
GH36 (1): 867225
GH37 (2): 821364; 882502
GH38 (1): 933959
GH43 (1): 793901
GH45 (4): 820587; 851765; 465827; 791071
GH47 (5): 809917; 223990; 895158; 903027; 95183
GH55 (3): 810257; 890205; 881113
GH63 (1): 811566
GH64 (1): 888687
GH65+CBMnc (1): 797801
GH71 (4): 805005; 810181; 911581; 841075
GH72 (3): 882487; 831299; 819283
GH72+CBM43 (1): 824366
GH76 (4): 850070; 485934; 935014; 822684
GH81 (2): 810471; 15515
GH85 (1): 798847
GH88 (1): 846414
GH93 (1): 824833
GH114 (1): 817997
GH125 (2): 808426; 847023
GH128 (11): 891941; 817645; 829748; 815033; 818897; 669839; 895287; 885858; 960407; 846198; 792434
GH132 (1): 910001
GH135 (2): 817385; 787303
GH152 (1): 779831
GH195 (1): 837884
GHnc (8): 884055; 878779; 385628; 810288; 487189; 892341; 862283; 777631
GT1 (8): 880413; 894556; 795594; 893304; 894339; 870272; 858610; 889959
GT2 (19): 892414; 814254; 893832; 814000; 619350; 790820; 650535; 890809; 860674; 965369; 855532; 808030; 880384; 878105; 974443; 868880; 952639; 891826; 846410
GT3 (1): 882343
GT4 (4): 810931; 627313; 895435; 841073
GT8 (7): 808383; 887905; 933509; 878838; 812097; 975081; 831310
GT15 (5): 882300; 528217; 804837; 879194; 811209
GT17 (1): 817630
GT20 (1): 815215
GT21 (1): 580445
GT22 (4): 881886; 836582; 926572; 954915
GT24 (1): 896184
GT31 (4): 788109; 878728; 899573; 888734
GT32 (9): 891093; 883531; 811455; 895148; 776462; 779243; 784906; 959633; 813657
GT33 (1): 881915
GT34 (2): 879978; 957219
GT35 (1): 860614
GT39 (3): 809150; 977898; 809256
GT41 (1): 807601
GT48 (1): 892375
GT50 (1): 811967
GT57 (2): 938227; 844168
GT58 (1): 492001
GT59 (1): 930882
GT62 (4): 810533; 848965; 882998; 817105
GT66 (1): 894923
GT69 (5): 802389; 805800; 893586; 777532; 881786
GT71 (3): 13068; 587062; 856615
GT76 (1): 797367
GT90 (5): 964122; 358418; 885114; 803585; 818420
GTnc (22): 782168; 815779; 895266; 975472; 789303; 796626; 893264; 139260; 974669; 245045; 846068; 968967; 823555; 893653; 967174; 888029; 911619; 890999; 778942; 30772; 818457; 813898
CE4 (1): 683823
CE5 (2): 796813; 864266
CE16 (2): 810135; 235541
AA1 (12): 954908; 373105; 853641; 878167; 852092; 881512; 804846; 878434; 718264; 884214; 880899; 182018
AA2 (1): 883029
AA3 (26): 878688; 949071; 974172; 807084; 811822; 817586; 852163; 881745; 895469; 804681; 948324; 814019; 886152; 969885; 971143; 963041; 880829; 823456; 935042; 807128; 823559; 966855; 838105; 806461; 888248; 823496
AA5 (1): 378160
AA6 (1): 822583
AA9+CBM18 (1): 802364
AA11 (3): 819534; 880846; 892747
AA12 (3): 799654; 812255; 967072
CBM18+AA7 (1): 863941
CBM18+CBM18+CBM18 (2): 971261; 881510
CBM18+CBM18+CBM18+AA5 (1): 71560
CBM18+CBM18+GH18 (2): 935426; 784704
CBM18+GH16 (2): 888347; 817993
CBM18+GH18+CBM18 (1): 260703
CBM21 (1): 888993
CBM32+AA5 (2): 819633; 797545
CBM48 (1): 808147
CBM48+GH13 (1): 832087
CBM50 (2): 825477; 855202
CBM50+CBM50+CBM50 (2): 518371; 964855
CBM52 (1): 818450
CBMnc (1): 918284
CBMnc+GH13 (1): 895196

This is Usnea florida ATCC18376 v1.0 (Usnflo1).